RNA processing > pre-RNA splicing > spliceosome-associated non-snRNP factor activities > splicing factor (NSR)
Arabidopsis thaliana, MapMan bin assignment (MapMan store resource 532)

Identifier: 16.1.4.7
Parent bin: RNA processing > pre-RNA splicing > spliceosome-associated non-snRNP factor activities

Genes assigned to this bin (2):
- AT1G21320 (nucleic acid/nucleotide binding protein)
- AT1G76940 (RNA-binding (RRM/RBD/RNP motifs) family protein)
